Guanine degradation in Microlunatus soli

Class: Purine metabolism. Proteins placed by automatic annotation (unreviewed entries).

Sub-pathway: xanthine from guanine
Step 1 of 1: guanine deaminase (EC 3.5.4.3). Genes: SAMN04489812_3910 (A0A1H1X3E7)
  guanine + H2O + H(+) = xanthine + NH4(+) [RHEA:14665]
